KBase model GCF_000204925.1: Lipopolysaccharide biosynthesis
Organism: Metallosphaera cuprina Ar-4
18 reactions.
The model file names no subsystems; reactions are grouped by the subsystem or pathway that their identifiers have in BiGG, VMH, KEGG or MetaCyc, so a group may be only a fragment of its pathway.

1. phosphoenolpyruvate:D-arabinose-5-phosphate C-(1-carboxyvinyl)transferase (phosphate-hydrolysing, 2-carboxy-2-oxoethyl-forming) (rxn02331_c0), EC 2.5.1.55, 4.1.2.16
   H2O + Phosphoenolpyruvate + D-Arabinose5-phosphate => Phosphate + 3-Deoxy-D-manno-octulosonate8-phosphate  (cytosol)

2. 3-Deoxy-D-manno-octulosonate-8-phosphate 8-phosphohydrolase (rxn02404_c0), EC 3.1.3.45
   H2O + 3-Deoxy-D-manno-octulosonate8-phosphate => Phosphate + KDO  (cytosol)

3. CTP:3-deoxy-D-manno-octulosonate cytidylyltransferase (rxn02405_c0), EC 2.7.7.38
   CTP + KDO => PPi + H+ + CMP-KDO  (cytosol)

4. CMP-3-deoxy-D-manno-oct-2-ulosonate:lipid IVA 3-deoxy-D-manno-oct-2-ulosonate transferase (rxn03182_c0), EC 2.4.99.12
   CMP-KDO + Lipid IV(A) => CMP + H+ + KDO-lipid IV(A)  (cytosol)

5. CMP-3-deoxy-D-manno-oct-2-ulosonate:(KDO)-lipid IVA 3-deoxy-D-manno-oct-2-ulosonate transferase (rxn03439_c0), EC 2.4.99.13
   CMP-KDO + KDO-lipid IV(A) => CMP + H+ + kdo2-lipid iva  (cytosol)

6. Endotoxin Synthesis (lauroyl transferase) (rxn06865_c0), EC 2.3.1.-, 2.3.1.241
   kdo2-lipid iva + Dodecanoyl-ACP => Lauroyl-KDO2-lipid IV(A) + ACP  (cytosol)

7. Endotoxin Synthesis (myristoyl transferase) (rxn06848_c0), EC 2.3.1.-
   Lauroyl-KDO2-lipid IV(A) + Myristoyl-ACP => kdo2-lipid a + ACP  (cytosol)

8. (R)-3-Hydroxytetradecanoly-[acyl-carrier-protein]:UDP-N-acetyl-glucosamine 3-O-(3-hydroxytetradecanoyl)transferase (rxn06729_c0), EC 2.3.1.129
   UDP-N-acetylglucosamine + H+ + HMA => UDP-3-O-(beta-hydroxymyristoyl)-N-acetylglucosamine + ACP  (cytosol)

9. UDP-3-O-[(3R)-3-hydroxymyristoyl]-N-acetylglucosamine amidohydrolase (rxn03146_c0), EC 3.5.1.108
   H2O + UDP-3-O-(beta-hydroxymyristoyl)-N-acetylglucosamine => Acetate + UDP-3-O-(beta-hydroxymyristoyl)-D-glucosamine  (cytosol)

10. (3R)-3-hydroxymyristoyl-[acyl-carrier protein]:UDP-3-O-[(3R)-3-hydroxymyristoyl]-alpha-D-glucosamine N-acetyltransferase (rxn06723_c0), EC 2.3.1.191
   UDP-3-O-(beta-hydroxymyristoyl)-D-glucosamine + HMA => UDP-2,3-bis(3-hydroxytetradecanoyl)glucosamine + ACP  (cytosol)

11. UDP-2,3-bis(3-hydroxytetradecanoyl)glucosamine:2,3-bis-(3-hydroxytetradecanoyl)-alpha-D-glucosaminyl-1-phosphate 2,3-bis(3-hydroxytetradecanoyl)-glucosaminyltransferase (rxn03159_c0), EC 2.4.1.182
   UDP-2,3-bis(3-hydroxytetradecanoyl)glucosamine + Lipid X => UDP + Lipid A disaccharide  (cytosol)

12. ATP:2,3,2',3'-tetrakis(3-hydroxytetradecanoyl)-D-glucosaminyl-beta-D-1,6-glucosaminyl-alpha-phosphate 4-O'-phosphotransferase (rxn03181_c0), EC 2.7.1.130
   ATP + Lipid A disaccharide => ADP + H+ + Lipid IV(A)  (cytosol)

13. UDP-2,3-bis[(3R)-3-hydroxymyristoyl]-alpha-D-glucosamine 2,3-bis[(3R)-3-hydroxymyristoyl]-beta-D-glucosaminyl 1-phosphate phosphohydrolase (rxn03130_c0), EC 3.6.1.54
   H2O + UDP-2,3-bis(3-hydroxytetradecanoyl)glucosamine => 2 H+ + UMP + Lipid X  (cytosol)

14. D-glycero-beta-D-manno-heptose-7-phosphate aldose-ketose-isomerase (rxn03917_c0), EC 5.3.1.28
   Sedoheptulose7-phosphate => D-Glycero-D-manno-heptose7-phosphate  (cytosol)

15. ATP:D-glycero-beta-D-manno-heptose 7-phosphate 1-phosphotransferase (rxn03918_c0), EC 2.7.1.167
   ATP + D-Glycero-D-manno-heptose7-phosphate => ADP + H+ + D-Glycero-D-manno-heptose1-7-bisphosphate  (cytosol)

16. D-glycero-beta-D-manno-heptose 1,7-bisphosphate 7-phosphohydrolase (rxn03919_c0), EC 3.1.3.82
   H2O + D-Glycero-D-manno-heptose1-7-bisphosphate => Phosphate + D-Glycero-D-manno-heptose1-phosphate  (cytosol)

17. ATP:D-glycero-beta-D-manno-heptose 1-phosphate adenylyltransferase (rxn03916_c0), EC 2.7.7.70
   ATP + D-Glycero-D-manno-heptose1-phosphate => PPi + ADP-D-glycero-D-manno-heptose  (cytosol)

18. ADP-D-glycero-D-manno-heptose 6-epimerase (rxn03511_c0), EC 5.1.3.20
   ADP-D-glycero-D-manno-heptose => ADP-L-glycero-D-manno-heptose  (cytosol)